L-ascorbate biosynthesis I (L-galactose pathway)

Organism: Zea mays NC358
Source: MaizeGDB_E2P2_NC358 E2P2 pathway table (computationally predicted pathway/genome database)

Reaction steps:
1. β-D-fructofuranose 6-phosphate <=> D-mannopyranose 6-phosphate (EC 5.3.1.8; MANNPISOM-RXN)
   enzyme: mannose-6-phosphate isomerase, encoded by Zm00037ab125930, Zm00037ab168290, Zm00037ab232510, Zm00037ab339280
2. D-mannopyranose 6-phosphate => α-D-mannose 1-phosphate (EC 5.4.2.8; PHOSMANMUT-RXN)
   enzyme: phosphomannomutase, encoded by Zm00037ab066050, Zm00037ab310750, Zm00037ab313300
3. H+ + α-D-mannose 1-phosphate + GTP => GDP-α-D-mannose + diphosphate (EC 2.7.7.13; 2.7.7.13-RXN)
   enzyme: mannose-1-phosphate guanylyltransferase, encoded by Zm00037ab007570, Zm00037ab012170, Zm00037ab148800, Zm00037ab371560, Zm00037ab404100
4. GDP-α-D-mannose <=> GDP-β-L-galactose (EC 5.1.3.18; RXN-1882)
   enzyme: GDP-mannose 3,5-epimerase, encoded by Zm00037ab048100, Zm00037ab168720
5. GDP-β-L-galactose + phosphate => H+ + GDP + β-L-galactose 1-phosphate (EC 2.7.7.69; RXNQT-4141)
   enzyme: GDP-L-galactose/GDP-D-glucose: hexose 1-phosphate guanylyltransferase, encoded by Zm00037ab145050, Zm00037ab269180
6. β-L-galactose 1-phosphate + H2O => L-galactopyranose + phosphate (EC 3.1.3.93; RXNQT-4142)
   enzyme: L-galactose 1-phosphate phosphatase, encoded by Zm00037ab337510
7. L-galactopyranose + NAD+ => H+ + L-galactono-1,4-lactone + NADH (EC 1.1.1.316; RXN-1884)
   enzyme: L-galactose 1-dehydrogenase, encoded by Zm00037ab413170
8. 2 oxidized c-type cytochrome + L-galactono-1,4-lactone => L-ascorbate + 2 reduced c-type cytochrome + 3 H+ (EC 1.3.2.3; GALACTONOLACTONE-DEHYDROGENASE-RXN)
   enzyme: L-galactonolactone dehydrogenase, encoded by Zm00037ab093340, Zm00037ab221330

Genes (20): Zm00037ab125930, Zm00037ab168290, Zm00037ab232510, Zm00037ab339280, Zm00037ab066050, Zm00037ab310750, Zm00037ab313300, Zm00037ab007570, Zm00037ab012170, Zm00037ab148800, Zm00037ab371560, Zm00037ab404100, Zm00037ab048100, Zm00037ab168720, Zm00037ab145050, Zm00037ab269180, Zm00037ab337510, Zm00037ab413170, Zm00037ab093340, Zm00037ab221330

Identifier: PWY-882
Synonyms: vitamin C biosynthesis; ascorbic acid biosynthesis; L-ascorbic acid biosynthesis I; Smirnoff-Wheeler pathway
Pathway class: Ascorbate Biosynthesis
Evidence in the reference record: computational

Summary (from the reference record of this pathway):
Ascorbate (vitamin C) is an important antioxidant and an enzyme cofactor. Higher plants and higher animals (but not humans) can synthesize ascorbate. Plants provide the major dietary vitamin C source for humans. The plant ascorbate biosynthesis pathways have only been recently proposed. They differ from what was found in mammals. About the different routes of ascorbate biosynthesis in plants: The existence of alternative routes in plants and the contribution of each route to ascorbate biosynthesis in vivo have been under debate. Wheeler et al originally proposed a so called linear L-galactose pathway (depicted here) that will require PMI (phosphomannose isomerase), PMM (phosphomannomutase) and VTC1 (GDP-D-mannose pyrophosphorylase) among the others [PMID 9620799]. The failure of detecting PMI activity in many plants in the past has prompted the search for alternative routes and the subsequent proposal of the L-gulose pathway (see L-ascorbate biosynthesis II (plants, L-gulose pathway)) [PMID 12954627], VTC2 cycle (see VTC2 cycle) [PMID 17485667], and extended VTC2 cycle (see extended VTC2 cycle) [PMID 17950389]. However, the recent detection of PMI activity in Arabidopsis, the lower ascorbate contents observed in a PMI silencing line of tobacco, and conversely the higher ascorbate contents obtained in a PMI over-expressing line, and the lower ascorbate levels in the Arabidopsis VTC1 mutants all argue in favor of the linear L-galactose pathway (reviewed in [PMID 18824398]). Another controversial is on VTC2/VTC5. Two activities of VTC2 have been reported, GDP-L-galactose phosphorylase and GDP-L-galactose: hexose-1-P guanylyltransferase. One study suggested the major activity of VTC2 being the guanylyltransferase activity [PMID 17485667], whereas another study suggested phosphorylase being the major activity of VTC2 [PMID 17462988]. The guanylyltransferase activity is critical for the VTC2 cycle and the extended VTC2 cycle. Nonetheless, both activities lead to the formation of L-galactose-1-P, an intermediate in the L-galactose pathway. Arabidopsis double mutants of VTC2/VTC5 are seedling lethal, which can be rescued by supplementation with L-galactose [PMID 17877701]. It demonstrates that the L-galactose pathway is a critical source of ascorbate, at least in Arabidopsis. The extended VTC2 cycle, includes an extra yet unidentified enzyme in comparison with the VTC2 cycle. The putative GDP-D-mannose 2"-epimerase catalyzes the reversible conversion of GDP-D-glucose to GDP-D-mannose. GDP-D-glucose, that can be formed by VTC2, strongly inhibits the GDP-D-mannose 3",5"-epimerase, another enzyme in the VTC2 cycle. Thus, the conversion of the "toxic" GDP-D-glucose by the extended VTC2 cycle puts the pathway in favor over the original VTC2 cycle (reviewed in [PMID 17950389]). In addition, the extended VTC2 cycle can make direct use of D-glucose-1-P which is derived from photosynthesis. The intermediate GDP-sugars in ascorbate biosynthesis are also substrates for cell wall polysaccharides and protein glycosylation. Regulation of ascorbate biosynthesis: Ascorabte biosynthesis is regulated at multiple levels (reviewed in [PMID 18824398]). Jasmonates, which have been shown to increase ascorbate levels in Arabidopsis, were found to induce expression of several genes in the ascorbate biosynthesis pathway, including VTC1, GME (GDP-D-mannose 3",5"-epimerase), and VTC2/VTC5. In addition, VTC2/VTC5, VTC4 (L-galactose-1-P phosphatase), and L-galactono-1,4-lactone dehydrogenase which catalyzes the last step of the L-galactose pathway, were shown regulated by light. The enzyme activity of GME was found under feedback inhibition. Feedback inhibition of VTC2, not at the enzyme activity level, were indicated at the transcriptional level. Experiments with Arabidopsis cell suspension culture indicate that the rate limiting step in ascorbate biosynthesis occurs between D-mannose and L-galactose [PMID 10517845, 16413588]. GME possibly catalyzes the rate limiting step in this pathway [PMID 16413588].
